AMP biosynthesis via salvage pathway in Candidatus Vecturithrix granuli

Class: Purine metabolism. Proteins placed by automatic annotation (unreviewed entries).

Sub-pathway: AMP from ADP
Step 1 of 1: adenylate kinase (EC 2.7.4.3). Genes: adk (U27_00068, A0A081C6H2)
  AMP + ATP = 2 ADP [RHEA:12973]

Sub-pathway: AMP from adenine
Step 1 of 1: adenine phosphoribosyltransferase (EC 2.4.2.7). Genes: apt (U27_00574, A0A081C7X2)
  AMP + diphosphate = 5-phospho-alpha-D-ribose 1-diphosphate + adenine [RHEA:16609]
